DNA replication - Rhodobacterales bacterium HKCCA1288
KEGG pathway rbx03030
Organism: Rhodobacterales bacterium HKCCA1288 (Prokaryotes > Bacteria > Alphaproteobacteria > unclassified Rhodobacterales)
Derived from the reference map by orthology, which does not show that the pathway is active here.
Class: Genetic Information Processing > Replication and repair

A complex network of interacting proteins and enzymes is required for DNA replication. Generally, DNA replication follows a multistep enzymatic pathway. At the DNA replication fork, a DNA helicase (DnaB or MCM complex) precedes the DNA synthetic machinery and unwinds the duplex parental DNA in cooperation with the SSB or RPA. On the leading strand, replication occurs continuously in a 5 to 3 direction, whereas on the lagging strand, DNA replication occurs discontinuously by synthesis and joining of short Okazaki fragments. In prokaryotes, the leading strand replication apparatus consists of a DNA polymerase (pol III core), a sliding clamp (beta), and a clamp loader (gamma delta complex). The DNA primase (DnaG) is needed to form RNA primers. Normally, during replication of the lagging-strand DNA template, an RNA primer is removed either by an RNase H or by the 5 to 3 exonuclease activity of DNA pol I, and the DNA ligase joins the Okazaki fragments. In eukaryotes, three DNA polymerases (alpha, delta, and epsilon) have been identified. DNA primase forms a permanent complex with DNA polymerase alpha. PCNA and RFC function as a clamp and a clamp loader. FEN 1 and RNase H1 remove the RNA from the Okazaki fragments and DNA ligase I joins the DNA.

## Genes
- dnaQ (I3V23_09325): DNA polymerase III subunit epsilon [K02342; EC 2.7.7.7]
- I3V23_10915: DNA polymerase III subunit epsilon [K02342; EC 2.7.7.7]
- dnaE (I3V23_07025): DNA polymerase III subunit alpha [K02337; EC 2.7.7.7]
- I3V23_07250: DNA polymerase III subunit gamma/tau [K02343; EC 2.7.7.7]
- I3V23_04290: DNA polymerase III subunit delta' [K02341; EC 2.7.7.7]
- I3V23_08230: DNA polymerase III subunit delta [K02340; EC 2.7.7.7]
- I3V23_00895: DNA polymerase III subunit chi [K02339; EC 2.7.7.7]
- I3V23_10010: DNA polymerase III subunit beta [K02338; EC 2.7.7.7]
- I3V23_03805: replicative DNA helicase [K02314; EC 5.6.2.3]
- I3V23_11695: DNA primase [K02316; EC 2.7.7.101]
- ssb (I3V23_03500): single-stranded DNA-binding protein [K03111]
- rnhA (I3V23_08320): ribonuclease HI [K03469; EC 3.1.26.4]
- I3V23_08150: ribonuclease HII [K03470; EC 3.1.26.4]
- polA (I3V23_03935): DNA polymerase I [K02335; EC 2.7.7.7]
- ligA (I3V23_01360): NAD-dependent DNA ligase LigA [K01972; EC 6.5.1.2]
- I3V23_05220: AAA family ATPase [K04801]
